L-proline degradation into L-glutamate in Pseudoblastomonas halimionae

Class: Amino-acid degradation. Proteins placed by automatic annotation (unreviewed entries).

Sub-pathway: L-glutamate from L-proline
Step 2 of 2: L-glutamate gamma-semialdehyde dehydrogenase (EC 1.2.1.88); proline dehydrogenase (EC 1.5.5.2). Genes: putA (GRI68_08960, A0A6I4U2L1)
  L-glutamate 5-semialdehyde + NAD(+) + H2O = L-glutamate + NADH + 2 H(+) [RHEA:30235]
  L-proline + a quinone = (S)-1-pyrroline-5-carboxylate + a quinol + H(+) [RHEA:23784]
